Cell cycle organisation > organellar DNA replication > RNA primer removal
Schrenkiella parvula, MapMan bin assignment (PLAZA 5.0)

Identifier: 13.5.6
Parent bin: Cell cycle organisation > organellar DNA replication
Child terms with annotated genes: Cell cycle organisation > organellar DNA replication > RNA primer removal > plastidial RNA exonuclease (1); Cell cycle organisation > organellar DNA replication > RNA primer removal > mitochondrial RNA exonuclease (1)

Cell cycle organisation > organellar DNA replication > RNA primer removal > plastidial RNA exonuclease (1):
Sp1g29600

Cell cycle organisation > organellar DNA replication > RNA primer removal > mitochondrial RNA exonuclease (1):
- Sp5g10250
